Glycine, serine and threonine metabolism - Trichosporon asahii var. asahii
KEGG pathway tasa00260
Organism: Trichosporon asahii var. asahii (Eukaryotes > Fungi > Basidiomycetes > Tremellomycetes)
The steps and any description are KEGG's general ones. This genome's genes are matched to them by orthology.
Class: Metabolism > Amino acid metabolism

Serine is derived from 3-phospho-D-glycerate, an intermediate of glycolysis, and glycine is derived from serine. Threonine is an essential amino acid, which animals cannot synthesize. In bacteria and plants, threonine is derived from aspartate.

[Glycine cleavage system (module M00621, complete in this genome)]
1) Glycine + Lipoylprotein <=> [Protein]-S8-aminomethyldihydrolipoyllysine + CO2 (R03425, EC 1.4.4.2). Catalysed by glycine cleavage system P protein (glycine dehydrogenase): A1Q1_04493.
2) [Protein]-S8-aminomethyldihydrolipoyllysine + Tetrahydrofolate <=> Dihydrolipoylprotein + 5,10-Methylenetetrahydrofolate + Ammonia (R04125, EC 2.1.2.10). Catalysed by glycine cleavage system T protein (aminomethyltransferase): A1Q1_06274.
3) Dihydrolipoylprotein => Lipoylprotein. Dihydrolipoylprotein + NAD+ <=> Lipoylprotein + NADH + H+ (R03815, EC 1.8.1.4). Catalysed by dihydrolipoyl dehydrogenase: A1Q1_08097.
4) From the substrate of step 2: Glycine + Tetrahydrofolate => Ammonia + 5,10-Methylenetetrahydrofolate. Glycine + Tetrahydrofolate + NAD+ <=> 5,10-Methylenetetrahydrofolate + Ammonia + CO2 + NADH + H+ (R01221, EC 1.4.1.27). Catalysed by glycine cleavage system P protein (glycine dehydrogenase): A1Q1_04493; dihydrolipoyl dehydrogenase: A1Q1_08097; glycine cleavage system T protein (aminomethyltransferase): A1Q1_06274; glycine cleavage system H protein: A1Q1_06629.

[Cysteine biosynthesis, homocysteine + serine => cysteine (module M00338, complete in this genome)]
1) L-Serine + L-Homocysteine => L-Cystathionine. L-Serine + L-Homocysteine <=> L-Cystathionine + H2O (R01290, EC 4.2.1.22). Catalysed by cystathionine beta-synthase: A1Q1_07527.
2) L-Cystathionine <=> L-Cysteine. L-Cystathionine + H2O <=> L-Cysteine + Ammonia + 2-Oxobutanoate (R01001, EC 4.4.1.1). Catalysed by cystathionine gamma-lyase: A1Q1_03879.

[Threonine biosynthesis, aspartate => homoserine => threonine (module M00018, partly present)]
1) L-Aspartate => 4-Phospho-L-aspartate. Reaction R00480. No gene is listed for this step.
2) 4-Phospho-L-aspartate => L-Aspartate 4-semialdehyde. L-Aspartate 4-semialdehyde + Orthophosphate + NADP+ <=> 4-Phospho-L-aspartate + NADPH + H+ (R02291, EC 1.2.1.11). Catalysed by aspartate-semialdehyde dehydrogenase: A1Q1_06952.
3) L-Aspartate 4-semialdehyde <=> L-Homoserine. L-Homoserine + NAD+ <=> L-Aspartate 4-semialdehyde + NADH + H+ (R01773, EC 1.1.1.3). Catalysed by homoserine dehydrogenase: A1Q1_07896. Alternatively: L-Homoserine + NADP+ <=> L-Aspartate 4-semialdehyde + NADPH + H+ (R01775, EC 1.1.1.3). Catalysed by homoserine dehydrogenase: A1Q1_07896.
4) L-Homoserine => O-Phospho-L-homoserine. ATP + L-Homoserine <=> ADP + O-Phospho-L-homoserine (R01771, EC 2.7.1.39). Catalysed by homoserine kinase: A1Q1_01501.
5) O-Phospho-L-homoserine => L-Threonine. O-Phospho-L-homoserine + H2O <=> L-Threonine + Orthophosphate (R01466, EC 4.2.3.1). Catalysed by threonine synthase: A1Q1_05031.

[Betaine degradation, bacteria, betaine => pyruvate (module M00975, partly present)]
1) Betaine => N,N-Dimethylglycine. Reaction R13016. No gene is listed for this step.
2) N,N-Dimethylglycine => Sarcosine. Reaction R01564 or R01565 or R13028. No gene is listed for this step.
3) Sarcosine => Glycine. Sarcosine + H2O + Oxygen <=> Glycine + Formaldehyde + Hydrogen peroxide (R00610, EC 1.5.3.1). Catalysed by sarcosine oxidase / L-pipecolate oxidase: A1Q1_03372, A1Q1_06447, A1Q1_07975.
4) Glycine <=> L-Serine. 5,10-Methylenetetrahydrofolate + Glycine + H2O <=> Tetrahydrofolate + L-Serine (R00945, EC 2.1.2.1). Catalysed by glycine hydroxymethyltransferase: A1Q1_05909.
5) L-Serine => Pyruvate. L-Serine <=> Pyruvate + Ammonia (R00220, EC 4.3.1.19). Catalysed by threonine dehydratase: A1Q1_00355.

[Serine biosynthesis, glycerate-3P => serine (module M00020, partly present)]
1) 3-Phospho-D-glycerate <=> 3-Phosphonooxypyruvate. 3-Phospho-D-glycerate + NAD+ <=> 3-Phosphonooxypyruvate + NADH + H+ (R01513, EC 1.1.1.95). Catalysed by D-3-phosphoglycerate dehydrogenase / 2-oxoglutarate reductase: A1Q1_03193.
2) 3-Phosphonooxypyruvate <=> O-Phospho-L-serine. O-Phospho-L-serine + 2-Oxoglutarate <=> 3-Phosphonooxypyruvate + L-Glutamate (R04173, EC 2.6.1.52). Catalysed by phosphoserine aminotransferase: A1Q1_04920.
3) O-Phospho-L-serine => L-Serine. Reaction R00582. No gene is listed for this step.

[Further reactions]
Betaine aldehyde => Betaine. Betaine aldehyde + NAD+ + H2O <=> Betaine + NADH + 2 H+ (R02565, EC 1.2.1.8). Catalysed by betaine-aldehyde dehydrogenase: A1Q1_04814; aldehyde dehydrogenase family 7 member A1: A1Q1_08027.
Betaine aldehyde => Betaine. Betaine aldehyde + NADP+ + H2O <=> Betaine + NADPH + 2 H+ (R02566, EC 1.2.1.8). Catalysed by betaine-aldehyde dehydrogenase: A1Q1_04814; aldehyde dehydrogenase family 7 member A1: A1Q1_08027.
L-Threonine <=> Glycine. L-Threonine <=> Glycine + Acetaldehyde (R00751, EC 4.1.2.48). Catalysed by threonine aldolase: A1Q1_00050, A1Q1_05253.
Glycine => Glyoxylate. Glycine + H2O + Oxygen <=> Glyoxylate + Ammonia + Hydrogen peroxide (R00366, EC 1.4.3.3). Catalysed by D-amino-acid oxidase: A1Q1_01063, A1Q1_03993.
Aminoacetone => Methylglyoxal. Aminoacetone + H2O + Oxygen <=> Methylglyoxal + Ammonia + Hydrogen peroxide (R02529, EC 1.4.3.21, 1.4.3.4). Catalysed by monoamine oxidase: A1Q1_06317; primary-amine oxidase: A1Q1_03416, A1Q1_04061.
Glycine <=> Glyoxylate. Glycine + 2-Oxoglutarate <=> Glyoxylate + L-Glutamate (R00372, EC 2.6.1.44). Catalysed by alanine-glyoxylate transaminase / serine-glyoxylate transaminase / serine-pyruvate transaminase: A1Q1_00925.
Glycine => 5-Aminolevulinate. Succinyl-CoA + Glycine <=> 5-Aminolevulinate + CoA + CO2 (R00830, EC 2.3.1.37). Catalysed by 5-aminolevulinate synthase: A1Q1_08006.
Glycine <=> L-Allothreonine. L-Allothreonine <=> Glycine + Acetaldehyde (R06171, EC 4.1.2.48). Catalysed by threonine aldolase: A1Q1_00050, A1Q1_05253.
L-Allothreonine => L-2-Amino-3-oxobutanoic acid. L-Allothreonine + NADP+ <=> L-2-Amino-3-oxobutanoic acid + NADPH + H+ (R10851, EC 1.1.1.381). Catalysed by 3-hydroxy acid dehydrogenase / malonic semialdehyde reductase: A1Q1_03909.
L-Threonine => 2-Oxobutanoate. L-Threonine <=> 2-Oxobutanoate + Ammonia (R00996, EC 4.3.1.19). Catalysed by threonine dehydratase: A1Q1_00355.
L-Serine <=> Hydroxypyruvate. L-Serine + Pyruvate <=> Hydroxypyruvate + L-Alanine (R00585, EC 2.6.1.51). Catalysed by alanine-glyoxylate transaminase / serine-glyoxylate transaminase / serine-pyruvate transaminase: A1Q1_00925.
L-Serine <=> Glycine. L-Serine + Glyoxylate <=> Hydroxypyruvate + Glycine (R00588, EC 2.6.1.45). Catalysed by alanine-glyoxylate transaminase / serine-glyoxylate transaminase / serine-pyruvate transaminase: A1Q1_00925.
D-Serine <=> Pyruvate. D-Serine <=> Pyruvate + Ammonia (R00221, EC 4.3.1.18). Catalysed by D-serine ammonia-lyase: A1Q1_06911.
L-Serine => L-Cysteine. L-Serine + Hydrogen sulfide <=> L-Cysteine + H2O (R00891, EC 4.2.1.22). Catalysed by cystathionine beta-synthase: A1Q1_07527.
L-Serine => Phosphatidylserine. CDP-diacylglycerol + L-Serine <=> CMP + Phosphatidylserine (R01800, EC 2.7.8.8). Catalysed by CDP-diacylglycerol---serine O-phosphatidyltransferase: A1Q1_02885.
L-Serine => L-Tryptophan. L-Serine + Indoleglycerol phosphate <=> L-Tryptophan + D-Glyceraldehyde 3-phosphate + H2O (R02722, EC 4.2.1.20). Catalysed by tryptophan synthase: A1Q1_03208; tryptophan synthase beta chain: A1Q1_02459.
2-Phospho-D-glycerate <=> 3-Phospho-D-glycerate (R01518, EC 5.4.2.12). Catalysed by 2,3-bisphosphoglycerate-independent phosphoglycerate mutase: A1Q1_04942.

[Compounds on the reference map, across all species]
CO2; Ammonia; Pyruvate; Glycine; Glyoxylate; L-Aspartate; L-Serine; L-Tryptophan; L-Cysteine; Tetrahydrofolate; 2-Oxobutanoate; Choline; 5,10-Methylenetetrahydrofolate; Hydroxypyruvate; L-Threonine; 3-Phospho-D-glycerate; Sarcosine; D-Glycerate; L-Homoserine; Creatine; 5-Aminolevulinate; L-Aspartate 4-semialdehyde; Methylglyoxal; Betaine aldehyde; Guanidinoacetate; 2-Phospho-D-glycerate; Betaine; D-Serine; 1,3-Diaminopropane; O-Phospho-L-serine; N,N-Dimethylglycine; O-Phospho-L-homoserine; [Protein]-S8-aminomethyldihydrolipoyllysine; Aminoacetone; Lipoylprotein; L-Cystathionine; Phosphatidylserine; Dihydrolipoylprotein; 4-Phospho-L-aspartate; (R)-1-Aminopropan-2-ol; 3-Phosphonooxypyruvate; L-2,4-Diaminobutanoate; L-2-Amino-3-oxobutanoic acid; L-Allothreonine; Ectoine; N(gamma)-Acetyldiaminobutyrate; 5-Hydroxyectoine; N(alpha)-Acetyl-L-2,4-diaminobutyrate; (2S,3S)-2-Acetamido-3-hydroxy-4-aminobutyrate; 4-Amino-L-allothreonine

[Modules complete in this genome]
Cysteine biosynthesis, homocysteine + serine => cysteine (M00338)
Glycine cleavage system (M00621)

[Related pathways]
Glycolysis / Gluconeogenesis; Citrate cycle (TCA cycle); Purine metabolism; Alanine, aspartate and glutamate metabolism; Cysteine and methionine metabolism; Valine, leucine and isoleucine biosynthesis; Lysine biosynthesis; Arginine and proline metabolism; Cyanoamino acid metabolism; D-Amino acid metabolism; Glycerophospholipid metabolism; Sphingolipid metabolism; Pyruvate metabolism; Glyoxylate and dicarboxylate metabolism; Propanoate metabolism; Methane metabolism; Porphyrin metabolism; Sulfur metabolism
